Clusters of the STRING functional association network
Organism: Lactuca sativa

Mixed, incl. ZC3H15/TMA46 family, C-terminal, and Beta oxidation of decanoyl-CoA to octanoyl-CoA-CoA: LSAT_6X66321, LSAT_9X35161, LSAT_7X43860, LSAT_9X44720, LSAT_1X12101
Large ribosomal RNA subunit accumulation protein YceD, and deSUMOylase activity: LSAT_5X13860, LSAT_4X85741, LSAT_3X32880, LSAT_3X33601, LSAT_5X86080
Mixed, incl. RNA folding, and Positive regulation of DNA recombination: LSAT_3X28841, LSAT_8X152860, LSAT_1X24901, LSAT_9X25380, LSAT_6X5820
Mixed, incl. Protein of unknown function DUF760, and Uncharacterized ACR, COG1678: LSAT_5X98641, LSAT_9X61640, LSAT_8X52140, LSAT_3X11260, LSAT_0X25741, LSAT_2X131460, LSAT_4X68441, LSAT_3X33580, LSAT_3X19540, LSAT_7X60541, LSAT_8X110081, LSAT_8X44260, LSAT_9X29260, LSAT_4X104040, LSAT_2X88141, LSAT_0X22080, LSAT_9X57340, LSAT_5X44761, LSAT_4X23981, LSAT_1X55960, LSAT_1X25241, LSAT_8X103100, LSAT_0X31360, LSAT_4X131081, LSAT_9X4661, LSAT_2X124621, LSAT_2X97741, LSAT_4X170140, LSAT_2X22880, LSAT_2X93460, LSAT_5X116880, LSAT_8X6520, LSAT_4X65781
Mixed, incl. Protein of unknown function DUF760, and Uncharacterized ACR, COG1678: LSAT_5X98641, LSAT_2X131460, LSAT_4X68441, LSAT_3X33580, LSAT_3X19540, LSAT_7X60541, LSAT_8X44260, LSAT_9X29260, LSAT_4X104040, LSAT_2X88141, LSAT_9X57340, LSAT_1X25241, LSAT_0X31360, LSAT_4X131081, LSAT_4X170140, LSAT_2X93460, LSAT_5X116880, LSAT_8X6520
Protein of unknown function DUF760, and Uncharacterized ACR, COG1678: LSAT_3X33580, LSAT_3X19540, LSAT_8X44260, LSAT_9X29260, LSAT_9X57340, LSAT_1X25241, LSAT_0X31360, LSAT_4X131081, LSAT_4X170140, LSAT_5X116880
Uncharacterized ACR, COG1678, and Protein of unknown function DUF760: LSAT_3X19540, LSAT_9X57340, LSAT_1X25241, LSAT_0X31360, LSAT_4X170140
Mixed, incl. Pentatricopeptide repeat-containing protein EMB1417-like, and Haem oxygenase HugZ-like superfamily: LSAT_2X131460, LSAT_4X104040, LSAT_2X88141, LSAT_2X93460, LSAT_8X6520
Mixed, incl. RING finger protein Unkempt-like, and ATPase family AAA domain-containing protein 3, N-terminal: LSAT_9X61640, LSAT_8X52140, LSAT_3X11260, LSAT_0X25741, LSAT_8X110081, LSAT_0X22080, LSAT_5X44761, LSAT_4X23981, LSAT_1X55960, LSAT_8X103100, LSAT_9X4661, LSAT_2X124621, LSAT_2X97741, LSAT_2X22880, LSAT_4X65781
Mixed, incl. RNA demethylase ALKBH9B/ALKBH10B-like, and RING finger protein Unkempt-like: LSAT_9X61640, LSAT_8X110081, LSAT_0X22080, LSAT_5X44761, LSAT_4X23981
Mixed, incl. RING finger protein Unkempt-like, and Transcription factor IBH1-like, bHLH domain: LSAT_8X52140, LSAT_3X11260, LSAT_8X103100, LSAT_9X4661, LSAT_2X124621, LSAT_2X97741
U5 snRNA binding, and Dim1 family: LSAT_1X74900, LSAT_5X94361, LSAT_1X54260, LSAT_5X179721, LSAT_1X34320
Mostly uncharacterized, incl. Protein unc-13 homologue, and Hobbit: LSAT_1X71321, LSAT_7X87460, LSAT_1X1961, LSAT_4X19980, LSAT_3X12740, LSAT_9X80681, LSAT_9X80701, LSAT_0X35581, LSAT_6X48640, LSAT_9X92560, LSAT_0X33000, LSAT_3X34601, LSAT_3X45540, LSAT_3X18480, LSAT_5X53440, LSAT_4X6960, LSAT_7X41641, LSAT_6X17621, LSAT_8X93941, LSAT_7X31941, LSAT_6X71181, LSAT_9X29721, LSAT_5X105281, LSAT_2X85980, LSAT_2X89501, LSAT_1X84121, LSAT_3X5660, LSAT_9X3120, LSAT_1X117161, LSAT_7X70960, LSAT_1X53021, LSAT_5X185161, LSAT_3X41440, LSAT_4X182161, LSAT_4X181301, LSAT_4X123560, LSAT_9X93581, LSAT_3X33900, LSAT_3X32540, LSAT_2X64560, LSAT_6X109621, LSAT_5X32401, LSAT_2X21761, LSAT_4X95640, LSAT_7X29400, LSAT_3X57281, LSAT_7X80540, LSAT_8X126741, LSAT_7X97301, LSAT_3X92661, LSAT_5X117520, LSAT_8X32581, LSAT_3X136481, LSAT_1X98780, LSAT_1X88400, LSAT_5X50861
Mostly uncharacterized, incl. Hobbit, and Cell cycle and apoptosis regulator protein: LSAT_1X71321, LSAT_1X1961, LSAT_4X19980, LSAT_3X12740, LSAT_9X80681, LSAT_9X80701, LSAT_0X35581, LSAT_6X48640, LSAT_0X33000, LSAT_3X34601, LSAT_3X45540, LSAT_3X18480, LSAT_5X53440, LSAT_4X6960, LSAT_7X41641, LSAT_8X93941, LSAT_7X31941, LSAT_6X71181, LSAT_9X29721, LSAT_5X105281, LSAT_2X85980, LSAT_2X89501, LSAT_1X84121, LSAT_9X3120, LSAT_1X117161, LSAT_7X70960, LSAT_1X53021, LSAT_5X185161, LSAT_3X41440, LSAT_4X182161, LSAT_4X181301, LSAT_4X123560, LSAT_3X33900, LSAT_3X32540, LSAT_6X109621, LSAT_5X32401, LSAT_2X21761, LSAT_7X29400, LSAT_3X57281, LSAT_7X80540, LSAT_8X126741, LSAT_7X97301, LSAT_3X92661, LSAT_8X32581, LSAT_3X136481, LSAT_1X98780, LSAT_1X88400
Mostly uncharacterized, incl. Hobbit, and Cell cycle and apoptosis regulator protein: LSAT_1X1961, LSAT_3X12740, LSAT_9X80681, LSAT_9X80701, LSAT_0X35581, LSAT_0X33000, LSAT_3X34601, LSAT_3X45540, LSAT_3X18480, LSAT_5X53440, LSAT_4X6960, LSAT_7X41641, LSAT_8X93941, LSAT_7X31941, LSAT_6X71181, LSAT_5X105281, LSAT_2X85980, LSAT_2X89501, LSAT_1X84121, LSAT_7X70960, LSAT_1X53021, LSAT_5X185161, LSAT_3X41440, LSAT_4X182161, LSAT_4X181301, LSAT_4X123560, LSAT_3X33900, LSAT_3X32540, LSAT_6X109621, LSAT_5X32401, LSAT_2X21761, LSAT_7X29400, LSAT_3X57281, LSAT_7X80540, LSAT_8X126741, LSAT_7X97301, LSAT_3X92661, LSAT_8X32581, LSAT_3X136481, LSAT_1X98780, LSAT_1X88400
Mixed, incl. Hobbit, and Protein retention in Golgi apparatus: LSAT_1X1961, LSAT_3X12740, LSAT_9X80681, LSAT_9X80701, LSAT_0X35581, LSAT_0X33000, LSAT_3X34601, LSAT_3X45540, LSAT_5X53440, LSAT_7X41641, LSAT_8X93941, LSAT_7X31941, LSAT_5X105281, LSAT_2X85980, LSAT_1X84121, LSAT_7X70960, LSAT_1X53021, LSAT_3X41440, LSAT_4X182161, LSAT_4X181301, LSAT_4X123560, LSAT_3X32540, LSAT_5X32401, LSAT_2X21761, LSAT_7X29400, LSAT_3X57281, LSAT_7X80540, LSAT_8X126741, LSAT_3X92661, LSAT_3X136481, LSAT_1X98780, LSAT_1X88400
Mixed, incl. Hobbit, and Protein retention in Golgi apparatus: LSAT_1X1961, LSAT_3X12740, LSAT_9X80681, LSAT_9X80701, LSAT_0X35581, LSAT_0X33000, LSAT_3X34601, LSAT_3X45540, LSAT_5X53440, LSAT_7X41641, LSAT_8X93941, LSAT_5X105281, LSAT_2X85980, LSAT_1X84121, LSAT_7X70960, LSAT_3X41440, LSAT_4X181301, LSAT_4X123560, LSAT_3X32540, LSAT_5X32401, LSAT_2X21761, LSAT_7X29400, LSAT_3X57281, LSAT_8X126741, LSAT_3X92661, LSAT_3X136481, LSAT_1X88400
Mixed, incl. Hobbit, and Protein retention in Golgi apparatus: LSAT_1X1961, LSAT_3X12740, LSAT_9X80681, LSAT_9X80701, LSAT_0X35581, LSAT_0X33000, LSAT_3X45540, LSAT_7X41641, LSAT_5X105281, LSAT_2X85980, LSAT_7X70960, LSAT_3X41440, LSAT_3X32540, LSAT_2X21761, LSAT_7X29400, LSAT_3X57281, LSAT_3X92661, LSAT_3X136481, LSAT_1X88400
Mixed, incl. RNA pol II promoter Fmp27 protein domain, and Protein retention in Golgi apparatus: LSAT_1X1961, LSAT_3X12740, LSAT_0X35581, LSAT_0X33000, LSAT_3X45540, LSAT_7X41641, LSAT_5X105281, LSAT_2X85980, LSAT_7X70960, LSAT_3X32540, LSAT_2X21761, LSAT_7X29400
Mixed, incl. RNA pol II promoter Fmp27 protein domain, and Vacuolar protein sorting-associated protein 13: LSAT_1X1961, LSAT_0X35581, LSAT_0X33000, LSAT_3X45540, LSAT_7X41641
Mixed, incl. RNA pol II promoter Fmp27 protein domain, and Repeating coiled region of VPS13: LSAT_3X12740, LSAT_5X105281, LSAT_7X70960, LSAT_2X21761, LSAT_7X29400
Hobbit, and Preprophase band: LSAT_9X80681, LSAT_9X80701, LSAT_3X41440, LSAT_3X57281, LSAT_1X88400
Mixed, incl. FY-rich, N-terminal, and UvrB/uvrC motif: LSAT_5X53440, LSAT_4X181301, LSAT_4X123560, LSAT_5X32401, LSAT_8X126741
Mixed, incl. BURAN domain, and F/Y-rich N-terminus: LSAT_3X18480, LSAT_4X6960, LSAT_6X71181, LSAT_7X97301, LSAT_8X32581
Mixed, incl. Cell cycle G2/M phase transition, and Snf2, ATP coupling domain: LSAT_4X19980, LSAT_6X48640, LSAT_9X29721, LSAT_9X3120, LSAT_1X117161
Protein unc-13 homologue, and Protein LOW PSII ACCUMULATION 3: LSAT_7X87460, LSAT_6X17621, LSAT_9X93581, LSAT_2X64560, LSAT_4X95640, LSAT_5X50861
Memory, and Midbody: LSAT_3X27801, LSAT_4X165520, LSAT_7X81100, LSAT_3X124661, LSAT_9X57180
Mixed, incl. PI4-kinase, N-terminal, and Protein unc-13 homologue: LSAT_7X71981, LSAT_8X66001, LSAT_7X80801, LSAT_6X42840, LSAT_3X600, LSAT_5X60320, LSAT_5X60580, LSAT_5X60340, LSAT_3X52940, LSAT_5X144140, LSAT_1X62281, LSAT_4X139981, LSAT_1X7800, LSAT_7X31081, LSAT_2X67780, LSAT_5X139061, LSAT_4X10260, LSAT_2X2580, LSAT_4X53741, LSAT_2X36161
PI4-kinase, N-terminal, and Microtubule minus-end: LSAT_8X66001, LSAT_7X80801, LSAT_6X42840, LSAT_5X60580, LSAT_1X62281, LSAT_4X139981, LSAT_1X7800, LSAT_2X67780, LSAT_2X2580, LSAT_4X53741
PI4-kinase, N-terminal, and Beta-lactamase/transpeptidase-like: LSAT_8X66001, LSAT_7X80801, LSAT_6X42840, LSAT_5X60580, LSAT_4X53741
Mixed, incl. Tetratricopeptide repeat, and Beta-lactamase/transpeptidase-like: LSAT_7X71981, LSAT_3X600, LSAT_5X60320, LSAT_5X60340, LSAT_3X52940, LSAT_5X144140, LSAT_4X10260
Mostly uncharacterized, incl. PAR1 protein, and At5g01610-like superfamily: LSAT_5X71940, LSAT_4X58340, LSAT_9X86000, LSAT_4X8860, LSAT_1X91780, LSAT_4X56401, LSAT_3X37800, LSAT_4X168221, LSAT_5X155340, LSAT_5X57700, LSAT_5X154860, LSAT_4X133620, LSAT_6X3520, LSAT_9X3640, LSAT_9X59160, LSAT_7X60780, LSAT_2X70380, LSAT_5X21220, LSAT_0X19180, LSAT_4X137061, LSAT_1X34800, LSAT_6X1101, LSAT_5X34560, LSAT_3X52400, LSAT_7X39241, LSAT_8X57160, LSAT_3X105761, LSAT_4X1521, LSAT_8X86120, LSAT_3X122300, LSAT_5X188180, LSAT_2X73121, LSAT_1X15020, LSAT_1X41600, LSAT_3X61260, LSAT_3X90401, LSAT_9X25281, LSAT_9X25300, LSAT_2X119601, LSAT_8X3841, LSAT_8X4021, LSAT_7X107841, LSAT_4X101400, LSAT_3X138461, LSAT_8X138720, LSAT_6X95801, LSAT_5X187461, LSAT_2X135500, LSAT_3X14260, LSAT_5X171820, LSAT_7X34780, LSAT_2X6240, LSAT_6X112381, LSAT_5X184701, LSAT_7X14080
Mostly uncharacterized, incl. Nuclear migration along microfilament, and At5g01610-like superfamily: LSAT_5X71940, LSAT_4X58340, LSAT_4X8860, LSAT_4X56401, LSAT_3X37800, LSAT_4X168221, LSAT_5X155340, LSAT_5X57700, LSAT_4X133620, LSAT_6X3520, LSAT_9X59160, LSAT_7X60780, LSAT_2X70380, LSAT_5X21220, LSAT_0X19180, LSAT_4X137061, LSAT_1X34800, LSAT_6X1101, LSAT_3X52400, LSAT_7X39241, LSAT_8X57160, LSAT_4X1521, LSAT_8X86120, LSAT_3X122300, LSAT_1X41600, LSAT_3X61260, LSAT_9X25281, LSAT_9X25300, LSAT_2X119601, LSAT_8X3841, LSAT_8X4021, LSAT_7X107841, LSAT_4X101400, LSAT_3X138461, LSAT_8X138720, LSAT_6X95801, LSAT_5X187461, LSAT_2X135500, LSAT_3X14260, LSAT_5X171820, LSAT_7X34780, LSAT_2X6240, LSAT_6X112381, LSAT_5X184701, LSAT_7X14080
Mostly uncharacterized, incl. PAR1 protein, and Domain of unknown function DUF668: LSAT_5X71940, LSAT_4X58340, LSAT_4X8860, LSAT_4X56401, LSAT_3X37800, LSAT_4X168221, LSAT_5X155340, LSAT_5X57700, LSAT_4X133620, LSAT_6X3520, LSAT_9X59160, LSAT_2X70380, LSAT_4X137061, LSAT_1X34800, LSAT_6X1101, LSAT_3X52400, LSAT_4X1521, LSAT_8X86120, LSAT_3X122300, LSAT_1X41600, LSAT_9X25281, LSAT_9X25300, LSAT_2X119601, LSAT_8X3841, LSAT_8X4021, LSAT_7X107841, LSAT_4X101400, LSAT_3X138461, LSAT_8X138720, LSAT_6X95801, LSAT_5X187461, LSAT_2X135500, LSAT_3X14260, LSAT_5X171820, LSAT_7X34780, LSAT_2X6240, LSAT_5X184701, LSAT_7X14080
Mostly uncharacterized, incl. PAR1 protein, and Domain of unknown function DUF668: LSAT_5X71940, LSAT_4X8860, LSAT_4X56401, LSAT_3X37800, LSAT_4X168221, LSAT_5X57700, LSAT_4X133620, LSAT_6X3520, LSAT_9X59160, LSAT_2X70380, LSAT_1X34800, LSAT_6X1101, LSAT_3X52400, LSAT_4X1521, LSAT_8X86120, LSAT_3X122300, LSAT_1X41600, LSAT_9X25281, LSAT_9X25300, LSAT_2X119601, LSAT_8X3841, LSAT_8X4021, LSAT_7X107841, LSAT_4X101400, LSAT_3X138461, LSAT_8X138720, LSAT_6X95801, LSAT_2X135500, LSAT_5X171820, LSAT_7X34780, LSAT_2X6240, LSAT_5X184701, LSAT_7X14080
Mixed, incl. PAR1 protein, and Serine-type endopeptidase inhibitor activity: LSAT_5X71940, LSAT_4X8860, LSAT_4X56401, LSAT_3X37800, LSAT_4X168221, LSAT_5X57700, LSAT_9X59160, LSAT_1X34800, LSAT_3X52400, LSAT_4X1521, LSAT_8X86120, LSAT_9X25281, LSAT_9X25300, LSAT_2X119601, LSAT_8X4021, LSAT_4X101400, LSAT_3X138461, LSAT_8X138720, LSAT_2X135500, LSAT_5X171820
Mostly uncharacterized, incl. tRNA(Ile)-lysidine synthase, and Tumour suppressing sub-chromosomal transferable candidate 4: LSAT_4X8860, LSAT_4X56401, LSAT_3X37800, LSAT_4X168221, LSAT_5X57700, LSAT_1X34800, LSAT_4X1521, LSAT_8X86120, LSAT_2X119601, LSAT_4X101400, LSAT_2X135500
Mixed, incl. tRNA(Ile)-lysidine synthase, and Nuclear control of ATP synthase 2: LSAT_4X56401, LSAT_3X37800, LSAT_4X168221, LSAT_1X34800, LSAT_8X86120
Mixed, incl. Serine-type endopeptidase inhibitor activity, and Microsporogenesis: LSAT_4X8860, LSAT_5X57700, LSAT_2X119601, LSAT_4X101400, LSAT_2X135500
Mixed, incl. Serine-type endopeptidase inhibitor activity, and Golgi cis cisterna: LSAT_9X59160, LSAT_3X52400, LSAT_8X4021, LSAT_3X138461, LSAT_8X138720, LSAT_5X171820
